Cell cycle organisation > mitosis and meiosis > chromatin condensation > condensin I/II complex
Pisum sativum, MapMan bin assignment (PLAZA 5.0)

Identifier: 13.3.1.1
Parent bin: Cell cycle organisation > mitosis and meiosis > chromatin condensation
Child terms with annotated genes: Cell cycle organisation > mitosis and meiosis > chromatin condensation > condensin I/II complex > component CAP-C/SMC4 (1); Cell cycle organisation > mitosis and meiosis > chromatin condensation > condensin I/II complex > component CAP-E2/SMC2 (1)

Cell cycle organisation > mitosis and meiosis > chromatin condensation > condensin I/II complex > component CAP-C/SMC4 (1):
Psat4g106040

Cell cycle organisation > mitosis and meiosis > chromatin condensation > condensin I/II complex > component CAP-E2/SMC2 (1):
Psat4g148760
